Siroheme biosynthesis in Solemya velum gill symbiont

Class: Porphyrin-containing compound metabolism. Proteins placed by automatic annotation (unreviewed entries).

Sub-pathway: precorrin-2 from uroporphyrinogen III
Step 1 of 1: uroporphyrinogen-III C-methyltransferase (EC 2.1.1.107); precorrin-2 dehydrogenase (EC 1.3.1.76); sirohydrochlorin ferrochelatase (EC 4.99.1.4). Genes: cysG (JV46_25740, A0A0B0H9J7)
  uroporphyrinogen III + 2 S-adenosyl-L-methionine = precorrin-2 + 2 S-adenosyl-L-homocysteine + H(+) [RHEA:32459]
  precorrin-2 + NAD(+) = sirohydrochlorin + NADH + 2 H(+) [RHEA:15613]
  siroheme + 2 H(+) = sirohydrochlorin + Fe(2+) [RHEA:24360]
